L-tryptophan biosynthesis in Corynebacterium doosanense CAU 212 = DSM 45436

Class: Amino-acid biosynthesis. Proteins placed by automatic annotation (unreviewed entries).

Sub-pathway: L-tryptophan from chorismate
Step 1 of 5: anthranilate synthase (EC 4.1.3.27). Genes: CDOO_13115 (A0A097IIZ2)
  chorismate + L-glutamine = anthranilate + pyruvate + L-glutamate + H(+) [RHEA:21732]
Step 2 of 5: anthranilate phosphoribosyltransferase (EC 2.4.2.18). Genes: trpD (CDOO_13125, A0A097IIY3)
  N-(5-phospho-beta-D-ribosyl)anthranilate + diphosphate = 5-phospho-alpha-D-ribose 1-diphosphate + anthranilate [RHEA:11768]
Step 4 of 5: indole-3-glycerol-phosphate synthase (EC 4.1.1.48). Genes: CDOO_09135 (A0A097IH34)
  1-(2-carboxyphenylamino)-1-deoxy-D-ribulose 5-phosphate + H(+) = (1S,2R)-1-C-(indol-3-yl)glycerol 3-phosphate + CO2 + H2O [RHEA:23476]
Step 4 of 5: indole-3-glycerol-phosphate synthase (EC 4.1.1.48); phosphoribosylanthranilate isomerase (EC 5.3.1.24). Genes: trpF (CDOO_13130, A0A097IIY0)
  1-(2-carboxyphenylamino)-1-deoxy-D-ribulose 5-phosphate + H(+) = (1S,2R)-1-C-(indol-3-yl)glycerol 3-phosphate + CO2 + H2O [RHEA:23476]
  N-(5-phospho-beta-D-ribosyl)anthranilate = 1-(2-carboxyphenylamino)-1-deoxy-D-ribulose 5-phosphate [RHEA:21540]
Step 5 of 5: tryptophan synthase (EC 4.2.1.20). Genes: trpA (CDOO_13140, A0A097IIZ7), trpB (CDOO_13135, A0A097IJ09)
  (1S,2R)-1-C-(indol-3-yl)glycerol 3-phosphate + L-serine = D-glyceraldehyde 3-phosphate + L-tryptophan + H2O [RHEA:10532]
